Fumigatus_GEM (panAsp-GEM): Reactions with no subsystem (part 6 of 7)
Organism: Aspergillus fumigatus
1247 reactions and 870 genes.

reaction | equation | compartment | EC | gene rule | PMID
R989: Triacylglycerol lipase | Acyl-carrier protein + 3 Triacylglycerol → Acyl-[acp] + 2 B00002 + 2 H2O + 3 Diacylglycerol | nucleus | 3.1.1.3 | AFUA_1G09110 or AFUA_7G02040 or AFUA_2G10900 or AFUA_4G08440 | -
R609: Fatty-acid synthase | Acyl-[acp] + 7 Malonyl-[acyl-carrier protein] + 12 NADPH → Hexadecadienoic acid-[acp] + 12 NADP(+) + 7 CO2 + 7 Acyl-carrier protein | nucleus | 2.3.1.85 | AFUA_4G14560 | -
R616: 3-oxoacyl-[acyl-carrier-protein] synthase | Acyl-[acp] + Malonyl-[acyl-carrier protein] → 3-oxoacyl-[acp] + CO2 + Acyl-carrier protein | nucleus | 2.3.1.41 | AFUA_3G02530 | -
R621: Fatty-acid synthase | Acyl-[acp] + 8 Malonyl-[acyl-carrier protein] + 13 NADPH → octadecatrienoyl-[acp] + 13 NADP(+) + 8 CO2 + 8 Acyl-carrier protein | nucleus | 2.3.1.85 | AFUA_4G14560 | -
R626: Fatty-acid synthase | 2 Acyl-[acp] + 19 Malonyl-[acyl-carrier protein] + 38 NADPH → 2 Heptadecanoic acid-[acp] + 38 NADP(+) + 19 CO2 + 19 Acyl-carrier protein | nucleus | 2.3.1.85 | AFUA_4G14560 | -
R665: 3-oxoacyl-[acyl-carrier-protein] synthase | Heptadecanoic acid-[acp] + Malonyl-[acyl-carrier protein] → 3-oxononadecanoyl-[acp] + CO2 + Acyl-carrier protein | nucleus | 2.3.1.41 | AFUA_7G06700 | -
R635: [ACP]acetyltransferase | acetyl-CoA + Acyl-[acp] → coenzyme A + Acetyl-[acyl-carrier protein] | nucleus | 2.3.1.38 | AFUA_3G04220 | -
R574: Fatty-acid synthase | Acetyl-[acyl-carrier protein] + 2 NADPH + Malonyl-[acyl-carrier protein] → Butyryl-[acp] + H2O + 2 NADP(+) + CO2 + Acyl-carrier protein | nucleus | 2.3.1.85 | AFUA_3G04210 and AFUA_3G04220 | -
R577: Fatty-acid synthase | 2 NADPH + Malonyl-[acyl-carrier protein] + Butyryl-[acp] → Hexanoyl-[acp] + H2O + 2 NADP(+) + CO2 + Acyl-carrier protein | nucleus | 2.3.1.85 | AFUA_3G04210 and AFUA_3G04220 | -
R640: Fatty-acid synthase | 2 Acyl-[acp] + 17 Malonyl-[acyl-carrier protein] + 34 NADPH → 2 Pentadecanoyl-[acp] + 34 NADP(+) + 17 CO2 + 17 Acyl-carrier protein | nucleus | 2.3.1.85 | AFUA_4G14560 | -
R681: 3-oxoacyl-[acyl-carrier-protein] synthase | Pentadecanoyl-[acp] + Malonyl-[acyl-carrier protein] → 3-oxoheptadecanoyl-[acp] + CO2 + Acyl-carrier protein | nucleus | 2.3.1.41 | AFUA_7G06700 | -
R690: polyketide synthase | Acyl-[acp] + 6 Malonyl-[acyl-carrier protein] + 11 NADPH → 11 NADP(+) + trans-Tetradec-2-enoyl-[acp] + 6 CO2 + 6 Acyl-carrier protein | nucleus | 1.6.5.3, 1.1.1.100 | AFUA_4G14560 | -
R2988: Amine oxidase (maoN, AO-I, AO-II) | n-butylamine + H2O + oxygen ⇌ butanal + H2O2 + NH3 | nucleus | 1.4.3.6 | AFUA_8G01470 | -
R2989: Amine oxidase (maoN, AO-I, AO-II) | n-butylamine + H2O + oxygen ⇌ butanal + H2O2 + NH3 | cytoplasm | 1.4.3.6 | AFUA_8G01470 | -
R1061: Phosphatidylserine decarboxylase | Phosphatidylserine used for phosphatidylethanolamine → Phosphatidylethanolamine + CO2 | nucleus | 4.1.1.65 | AFUA_7G01730 or AFUA_1G16930 or AFUA_3G13970 | -
R1062: Phosphatidylserine decarboxylase | Phosphatidylserine used for phosphatidylethanolamine → Phosphatidylethanolamine + CO2 | cytoplasm | 4.1.1.65 | AFUA_7G01730 or AFUA_1G16930 or AFUA_3G13970 | -
R1068: Phospholipase a2/lecithinase A/phosphatidase/phosphatidolipase/phospholipase a | Phosphatidylethanolamine → 2-Acyl-sn-glycero-3-phosphoethanolamine + 0.002 icosanoate + 0.011 Tetradecenoate + 0.039 Hexadecadienoate + 0.041 Heptadecanoate + 0.065 Octadecatrienoate + 0.24 palmitate + 0.135 (9Z)-Octadecenoic acid + 0.093 stearate + 0.282 linoleate + 0.03 laurate + 0.015 myristate + 0.046 palmitoleate + 0.001 Pentadecanoic acid | cytoplasm | 3.1.1.4 | AFUA_8G06310 or AFUA_6G13820 | -
R757: fatty-acid--CoA ligase (octadecenoate) | (9Z)-Octadecenoic acid + ATP + coenzyme A ⇌ oleoyl-CoA + diphosphate + AMP | cytoplasm | 6.2.1.3 | AFUA_5G04270 or AFUA_2G09910 | -
R615: stearoyl-CoA 12-desaturase | linoleate + oxygen ⇌ 8(R)-HPODE | cytoplasm | 1.13.11.60 | AFUA_4G10770 | -
R562: fatty-acid--CoA ligase (dodecanoate) | laurate + ATP + coenzyme A ⇌ lauroyl-CoA + diphosphate + AMP | cytoplasm | 6.2.1.3 | AFUA_5G04270 or AFUA_2G09910 | -
R566: fatty-acid--CoA ligase (tetradecanoate) | myristate + ATP + coenzyme A ⇌ myristoyl-CoA + diphosphate + AMP | cytoplasm | 6.2.1.3 | AFUA_5G04270 or AFUA_2G09910 or AFUA_1G05980 | -
R760: fatty-acid--CoA ligase (arachidate) | icosanoate + ATP + coenzyme A ⇌ diphosphate + AMP + Eicosanoyl-CoA | cytoplasm | 6.2.1.3 | AFUA_5G04270 or AFUA_2G09910 | -
R349: Succinate dehydrogenase | Eicosanoyl-CoA + FAD → Eicos-2-enoyl-CoA + FADH2 | cytoplasm | 1.3.99.1 | AFUA_3G01920 or AFUA_4G08490 | -
R1226: Fructose-2,6-bisphosphatase | Eicos-2-enoyl-CoA + H2O ⇌ 3-hydroxyicosanoyl-CoA | cytoplasm | 3.1.3.11 | AFUA_2G10650 | -
R752: fatty-acid--CoA ligase (hexadecenoate) | palmitoleate + ATP + coenzyme A ⇌ palmitoleoyl-CoA + diphosphate + AMP | cytoplasm | 6.2.1.3 | AFUA_5G04270 or AFUA_2G09910 | -
R645: Acyl-CoA synthetase | Tetradecenoate + coenzyme A + ATP → trans-tetradec-2-enoyl-CoA + diphosphate + AMP | cytoplasm | 6.2.1.3 | AFUA_1G05980 | -
R2160: Propanoate:CoA ligase (AMP-forming) | Pentadecanoic acid + coenzyme A + ATP → Pentadecanoyl-CoA + diphosphate + AMP | cytoplasm | 6.2.1.1, 6.2.1.17 | AFUA_1G05980 | -
R1581: Methanol:oxygen oxidereductase | Alkane [endoplasmic_reticulum] + [Reduced NADPH---hemoprotein reductase] [endoplasmic_reticulum] + oxygen [endoplasmic_reticulum] ⇌ [Oxidized NADPH---hemoprotein reductase] [endoplasmic_reticulum] + ROH [endoplasmic_reticulum] + H2O [endoplasmic_reticulum] | endoplasmic_reticulum | 1.1.3.13 | AFUA_6G03090 | -
R1201: Fructose-2,6-bisphosphatase | Non-2-enoyl-CoA + H2O ⇌ 3-hydroxynonanoyl-CoA | cytoplasm | 3.1.3.11 | AFUA_2G10650 | -
R1202: Fructose-2,6-bisphosphatase | Non-2-enoyl-CoA + H2O ⇌ 3-hydroxynonanoyl-CoA | peroxisome | 3.1.3.11 | AFUA_2G10650 | -
R1991: gentisate 1,2-dioxygenase | 2,5-dihydroxybenzoate + oxygen ⇌ 3-maleylpyruvate | nucleus | 1.13.11.4 | AFUA_4G01520 | -
R1992: gentisate 1,2-dioxygenase | 2,5-dihydroxybenzoate + oxygen ⇌ 3-maleylpyruvate | cytoplasm | 1.13.11.4 | AFUA_4G01520 | -
R1288: Oxalate decarboxylase | oxalate → formate + CO2 | extracellular | 4.1.1.2 | AFUA_2G14610 | -
R997: Triacylglycerol lipase | H2O + Triacylglycerol → 0.5328 Octadecenoyl-[acp] + 2.4861 Linolenoyl-[acp] + 0.0242 Hexadecenoyl-[acp] + Diacylglycerol + 0.1535 Octadecanoyl-[acyl-carrier protein] + 0.471 Hexadecanoyl-[acp] | nucleus | 3.1.1.3 | AFUA_7G02040 or AFUA_1G09110 | -
R648: Fatty-acid synthase | Octadecanoyl-[acyl-carrier protein] + Malonyl-[acyl-carrier protein] → 3-oxoeicosanoyl-[acp] + CO2 + Acyl-carrier protein | nucleus | 2.3.1.85 | AFUA_7G06700 | -
R602: Fatty-acid synthase | Hexadecanoyl-[acp] + 2 NADPH + Malonyl-[acyl-carrier protein] → Octadecanoyl-[acyl-carrier protein] + H2O + 2 NADP(+) + CO2 + Acyl-carrier protein | nucleus | 2.3.1.85 | AFUA_3G04210 and AFUA_3G04220 | -
R614: stearoyl-CoA 12-desaturase | linoleate + oxygen ⇌ 8(R)-HPODE | nucleus | 1.13.11.60 | AFUA_4G10770 | -
R1583: Methanol:oxygen oxidereductase | Reduced acceptor + oxygen ⇌ Acceptor + [(1->4)-beta-D-Glucosyl]n-(1->4)-D-glucono-1,5-lactone + H2O | extracellular | 1.1.3.13 | AFUA_8G06830 or AFUA_6G03280 or AFUA_6G01800 or AFUA_5G01830 or AFUA_3G01160 or AFUA_3G03610 or AFUA_3G03870 or AFUA_7G06740 or AFUA_4G07850 | -
R241: Fatty acid synthase/Polyketide syntase | acetyl-CoA + 9 malonyl-CoA + oxygen → Norsolorinic acid | nucleus | - | AFUA_2G17600 | -
R1204: Fructose-2,6-bisphosphatase | 2 R'-SH + ROOH → Oxidized thiol-containing reductant + H2O + ROH | cytoplasm | 3.1.3.11 | AFUA_1G03690 or AFUA_6G11590 or AFUA_4G08570 | -
R848: Phosphofructokinase | tagatose 6-phosphate + ATP ⇌ D-tagatofuranose 1,6-bisphosphate + ADP | cytoplasm | 2.7.1.11 | AFUA_4G00960 | -
R849: Phosphofructokinase | tagatose 6-phosphate + ATP ⇌ D-tagatofuranose 1,6-bisphosphate + ADP | mitochondrion | 2.7.1.11 | AFUA_4G00960 | -
R619: Acyl-CoA synthetase | hexanoate + coenzyme A + ATP → hexanoyl-CoA + H2O + diphosphate + AMP | extracellular | 6.2.1.3 | AFUA_5G04280 | -
R1063: Phosphatidylglycerol cholinephosphohydrolase | ceramide phosphocholines + H2O → ceramides + choline phosphate | extracellular | 3.1.4.3, 3.1.4.- | AFUA_2G01600 or AFUA_6G08370 | -
R1064: Phosphatidylglycerol cholinephosphohydrolase | ceramide phosphocholines + H2O → ceramides + choline phosphate | cytoplasm | 3.1.4.3, 3.1.4.- | AFUA_2G01600 or AFUA_6G08370 | -
R1584: Methanol:oxygen oxidereductase | 2 formaldehyde [endoplasmic_reticulum] + H2O [endoplasmic_reticulum] → formate [endoplasmic_reticulum] + Methanol [endoplasmic_reticulum] | endoplasmic_reticulum | 1.1.3.13 | AFUA_2G02810 | -
R1586: Methanol:oxygen oxidereductase | penicillin N + H2O + oxygen ⇌ Pentanal + H2O2 + NH3 | nucleus | 1.1.3.13 | AFUA_8G01470 | -
R1587: Methanol:oxygen oxidereductase | penicillin N + H2O + oxygen ⇌ Pentanal + H2O2 + NH3 | cytoplasm | 1.1.3.13 | AFUA_8G01470 | -
R1496: Mannose-1-phosphate guanylyltransferase | 2 GDP-mannose [endoplasmic_reticulum] + (GlcNAc)2 (Man)4 (PP-Dol)1 [endoplasmic_reticulum] ⇌ (GlcNAc)2 (Man)5 (PP-Dol)1 [endoplasmic_reticulum] + 2 GDP [endoplasmic_reticulum] | endoplasmic_reticulum | 2.7.7.13 | AFUA_1G06890 | -
R129: L-tryptophan -tRNA(Trp) ligase (AMP-forming) | tRNA(Trp) + ATP + L-tryptophan ⇌ L-Tryptophanyl-tRNA(Trp) + AMP + diphosphate | nucleus | 6.1.1.2 | AFUA_6G05350 or AFUA_6G05330 | -
R130: L-tryptophan -tRNA(Trp) ligase (AMP-forming) | tRNA(Trp) + L-tryptophan + ATP ⇌ L-Tryptophanyl-tRNA(Trp) + AMP + diphosphate | extracellular | 6.1.1.2 | AFUA_6G05350 or AFUA_6G05330 | -
R131: L-tryptophan -tRNA(Trp) ligase (AMP-forming) | tRNA(Trp) + ATP + L-tryptophan ⇌ L-Tryptophanyl-tRNA(Trp) + AMP + diphosphate | mitochondrion | 6.1.1.2 | AFUA_6G05350 or AFUA_6G05330 | -
R1995: Diamine transaminase | spermine + acetyl-CoA → N1-Acetylspermine + coenzyme A | nucleus | 2.6.1.29 | AFUA_1G16810 | -
R330: Citrate synthase (citA) | 3-oxoheptanoyl-CoA + coenzyme A → Pentanoyl-CoA + acetyl-CoA | mitochondrion | 2.3.3.1 | AFUA_1G12650 or AFUA_2G11350 | -
R624: Long-chain-fatty-acid-CoA ligase | octanoate + coenzyme A + ATP → octanoyl-CoA + H2O + diphosphate + AMP | peroxisome | 6.2.1.3 | AFUA_5G04270 or AFUA_1G17190 or AFUA_5G04280 | -
R701: acyl-CoA oxidase (octanoyl-CoA) | oxygen + octanoyl-CoA → H2O2 + trans-oct-2-enoyl-CoA | peroxisome | 1.3.3.6 | AFUA_7G06090 or AFUA_7G06100 | -
R2994: IPC synthase | ceramide-3 + 1-phosphatidyl-1D-myo-inositol → inositol-P-ceramide C (C24) + Diacylglycerol | golgi | - | AFUA_2G15580 and AFUA_3G09960 | -
R374: Non enzymatic reaction | cPMP + Sulfur donor → H2Dtpp-mP | mitochondrion | - | AFUA_3G07370 | -
R2161: Propanoate:CoA ligase (AMP-forming) | Pentadecanoic acid + coenzyme A + ATP → Pentadecanoyl-CoA + diphosphate + AMP | mitochondrion | 6.2.1.1, 6.2.1.17 | AFUA_1G05980 | -
R340: Succinate dehydrogenase | Pentadecanoyl-CoA + FAD → Pentadec-2-enoyl-CoA + FADH2 | mitochondrion | 1.3.99.1 | AFUA_3G01920 or AFUA_4G08490 | -
R1590: Methanol:oxygen oxidereductase | 2 phenolic donor + H2O2 ⇌ 2 phenolic radical donor + 2 H2O | nucleus | 1.1.3.13 | AFUA_4G05915 or AFUA_4G00180 or AFUA_4G02780 or AFUA_7G00880 or AFUA_5G02300 or AFUA_5G01440 or AFUA_5G00610 or AFUA_7G06890 or AFUA_5G15070 | -
R1591: Methanol:oxygen oxidereductase | 2 phenolic donor + H2O2 ⇌ 2 phenolic radical donor + 2 H2O | extracellular | 1.1.3.13 | AFUA_4G05915 or AFUA_4G00180 or AFUA_4G02780 or AFUA_7G00880 or AFUA_5G02300 or AFUA_5G01440 or AFUA_5G00610 or AFUA_7G06890 or AFUA_5G15070 | -
R1592: Methanol:oxygen oxidereductase | 2 phenolic donor + H2O2 ⇌ 2 phenolic radical donor + 2 H2O | mitochondrion | 1.1.3.13 | AFUA_4G05915 or AFUA_4G00180 or AFUA_4G02780 or AFUA_7G00880 or AFUA_5G02300 or AFUA_5G01440 or AFUA_5G00610 or AFUA_7G06890 or AFUA_5G15070 | -
R998: Triacylglycerol lipase | Triacylglycerol + H2O → 0.012 Tetradecenoate + 0.008 hexadecadienoyl + 0.002 Heptadecanoate + 0.024 laurate + 0.002 Pentadecanoic acid + 0.374 (9Z)-Octadecenoic acid + 0.327 linoleate + 0.006 icosanoate + Diacylglycerol + 0.013 myristate + 0.154 palmitate + 0.02 palmitoleate + 0.026 stearate + 0.032 Octadecatrienoate | extracellular | 3.1.1.3 | AFUA_7G00110 or AFUA_8G04210 or AFUA_5G02040 or AFUA_7G04020 or AFUA_1G01310 | -
R2278: Purine nucleosidase/purine nucleoside hydrolase | H2O + inosine → D-ribose + hypoxanthine | cytoplasm | 3.2.2.1 | AFUA_1G11790 | -
R333: Succinate dehydrogenase | tridecanoyl-CoA + FAD → Tridec-2-enoyl-CoA + FADH2 | peroxisome | 1.3.99.1 | AFUA_3G01920 or AFUA_4G08490 | -
R1238: Fructose-2,6-bisphosphatase | Tridec-2-enoyl-CoA + H2O ⇌ 3-hydroxytridecanoyl-CoA | peroxisome | 3.1.3.11 | AFUA_2G10650 | -
R1065: TAG (1-16:0, 2-16:1, 3-16:1) transport, ER membrane-lipid particle | oleoyl-CoA [lipid_particle] + 1-Acyl-sn-glycero-3-phosphoethanolamine [lipid_particle] ⇌ coenzyme A [lipid_particle] + Phosphatidylethanolamine [lipid_particle] | lipid_particle | 3.1.1.3 | AFUA_1G09110 | -
R480: Inorganic diphosphatase | diphosphate + H2O → 2 phosphate | cytoplasm | 3.6.1.1 | AFUA_6G08490 or AFUA_3G08380 | -
R481: Inorganic diphosphatase | diphosphate + H2O → 2 phosphate | mitochondrion | 3.6.1.1 | AFUA_6G08490 or AFUA_3G08380 | -
R2088: Trehalose-phosphatase | alpha,alpha-trehalose 6-phosphate + H2O → alpha,alpha-Trehalose + phosphate | cytoplasm | 2.4.1.15, 3.1.3.12 | (AFUA_2G04010 or AFUA_4G03190 or AFUA_5G14300 or AFUA_6G12950) and AFUA_3G05650 and (AFUA_2G04020 or AFUA_7G03940) | -
R3626: Carbohydrate pseudoreaction | 0.14714 chitosan + 1.14131 chitin + 3.70572 1,3-beta-D-Glucan + 0.225318 alpha,alpha-Trehalose + 0.0896541 D-mannitol → Carbohydrate | cytoplasm | - | - | -
R2107: Trehalose synthase | alpha,alpha-Trehalose ⇌ maltose | cytoplasm | 5.4.99.16 | AFUA_5G14780 | -
R2089: Glycogen phosphorylase | maltotetraose + phosphate → maltotriose + alpha-D-glucose 1-phosphate | nucleus | 2.4.1.1 | AFUA_1G12920 | -
R2090: Glycogen phosphorylase | maltotetraose + phosphate → maltotriose + alpha-D-glucose 1-phosphate | cytoplasm | 2.4.1.1 | AFUA_1G12920 | -
R2901: benzoylformate decarboxylase | Benzoylformate → benzaldehyde + CO2 | cytoplasm | 4.1.1.7 | AFUA_2G13620 | -
R3000: Amine oxidase (AO-I and AO-II) | Benzamide + H2O + oxygen ⇌ benzaldehyde + H2O2 + NH3 | cytoplasm | 1.4.3.6 | AFUA_8G01470 | -
R1067: Phospholipases | phosphatidylcholine → 0.1052 trans-Tetradec-2-enoyl-[acp] + 0.0991 Hexadecadienoic acid-[acp] + 0.1355 Heptadecanoic acid-[acp] + 0.0148 Eicosanoic acid-[acp] + 0.0798 Dodecanoyl-[acyl-carrier protein] + 0.0835 Tetradecanoyl-[acp] + Lysophosphatidylcholine + 0.7732 Hexadecanoyl-[acp] + 0.139 Hexadecenoyl-[acp] + 0.2765 Octadecanoyl-[acyl-carrier protein] + 0.4377 Octadecenoyl-[acp] + 1.1351 Linolenoyl-[acp] | mitochondrion | 3.1.1.4, 3.1.1.32 | AFUA_2G15540 | -
R2091: L-Galactonate dehydratase | L-galactonate → 2-keto-3-deoxy-L-galactonate + H2O | cytoplasm | 4.2.1.- | - | -
R2162: Propanoate:CoA ligase (AMP-forming) | RNA + NTP ⇌ transfer RNA + diphosphate | nucleus | 6.2.1.1, 6.2.1.17 | AFUA_3G06790 | -
R67: Aspartyl-tRNA synthetase | L-aspartate + transfer RNA + ATP → L-aspartyl-tRNA(Asp) + diphosphate + AMP | nucleus | 6.1.1.12 | AFUA_1G02570 | -
R65: Asparagine synthase | tRNA(Asp) + L-aspartate + ATP ⇌ L-aspartyl-tRNA(Asp) + AMP + diphosphate | nucleus | 6.3.5.4 | AFUA_8G00100 | -
R471: Methionyl-tRNA synthetase | 7 ATP + 4 transfer RNA + 6 L-methionine → 6 L-methionyl-tRNA(Met) + 2 H2O + 8 diphosphate + AMP | nucleus | 6.1.1.10 | AFUA_1G09010 or AFUA_4G07820 | -
R2026: Phenylalanyl-tRNA synthetase | ATP + transfer RNA + L-phenylalanine → L-Phenylalanyl-tRNA(Phe) + diphosphate + AMP | nucleus | 6.1.1.20 | AFUA_1G05620 and AFUA_2G03580 and AFUA_2G13030 | -
R2094: Chitinase | 2 chitin → H2O + chitobiose | extracellular | 3.2.1.14 | AFUA_6G13720 or AFUA_3G07110 or AFUA_8G01410 or AFUA_7G08490 or AFUA_5G03850 or AFUA_6G09780 or AFUA_3G11280 or AFUA_1G02800 or AFUA_5G01400 or AFUA_5G03960 or AFUA_5G03530 or AFUA_5G06840 or AFUA_8G00700 or AFUA_1G00310 or AFUA_3G07160 or AFUA_7G05140 or AFUA_6G09310 or AFUA_5G03760 | -
R628: 3-oxoacyl-[acyl-carrier-protein] synthase | Nonanoyl-[acp] + Malonyl-[acyl-carrier protein] → 3-oxoundecanoyl-[acp] + CO2 + Acyl-carrier protein | nucleus | 2.3.1.41 | AFUA_7G06700 | -
R1654: Nitrite reductase | nitrite + 3 NADPH → Ammonium hydroxide + 3 NADP(+) + H2O | nucleus | 1.7.1.4 | AFUA_1G12840 | -
R2356: Cytosine deaminase | cytosine → uracil + NH3 | nucleus | 3.5.4.1 | AFUA_1G06270 | -
R2357: Cytosine deaminase | cytosine → uracil + NH3 | cytoplasm | 3.5.4.1 | AFUA_1G06270 | -
R336: Citrate synthase (citA) | 3-oxotridecanoyl-CoA + coenzyme A → Undecanoyl-CoA + acetyl-CoA | mitochondrion | 2.3.3.1 | AFUA_1G12650 or AFUA_2G11350 | -
R337: Succinate dehydrogenase | Undecanoyl-CoA + FAD → Undec-2-enoyl-CoA + FADH2 | mitochondrion | 1.3.99.1 | AFUA_3G01920 or AFUA_4G08490 | -
R1214: Pyruvate carboxylase (pyc) | ATP + 3-methylbut-2-enoyl-CoA + bicarbonate → ADP + phosphate + trans-3-methylglutaconyl-CoA | mitochondrion | 6.4.1.4 | AFUA_5G08910 and AFUA_5G08940 | -
R630: Acyl-CoA synthetase | decanoate + coenzyme A + ATP → decanoyl-CoA + H2O + diphosphate + AMP | extracellular | 6.2.1.3 | AFUA_5G04280 | -
R2096: Glucosamine-6-phosphate deaminase | D-glucosamine 6-phosphate + H2O → NH3 + beta-D-fructofuranose 6-phosphate | mitochondrion | 3.5.99.6 | AFUA_8G04070 or AFUA_1G00480 | -
R1796: Alkaline phosphatase | 6-Phospho-D-gluconate + H2O → D-gluconate + phosphate | extracellular | 3.1.3.- | AFUA_7G00800 | -
R631: Acyl-CoA synthetase | decanoate + coenzyme A + ATP → decanoyl-CoA + diphosphate + AMP | cytoplasm | 6.2.1.3 | AFUA_1G05980 | -
R632: Acyl-CoA synthetase | decanoate + coenzyme A + ATP → decanoyl-CoA + diphosphate + AMP | mitochondrion | 6.2.1.3 | AFUA_1G05980 | -
R633: sterol 14-demethylase | 4,4-dimethylcholesta-8,14,24-trienol[c] + NADPH → 14-demethyllanosterol + NADP(+) | mitochondrion | 1.3.1.70 | AFUA_1G03150 or AFUA_1G05720 | -
R2098: alpha-Amylase | glycogen + 3 H2O → 4 alpha-D-glucose | extracellular | 3.2.1.3, 2.4.1.25, 3.2.1.33 | AFUA_3G00610 or AFUA_2G00690 | -
R2099: alpha-Amylase | glycogen + 3 H2O → 4 alpha-D-glucose | vacuole | 3.2.1.3, 2.4.1.25, 3.2.1.33 | AFUA_4G10140 | -
R2100: 1,4-alpha-Glucan branching enzyme | H2O + 5 Amylose → Amylopectin + 10 B00001 | cytoplasm | 2.4.1.18 | AFUA_5G10540 | -
R2101: 1,4-alpha-Glucan branching enzyme | 5 Amylose + H2O → 10 B00001 + Amylopectin | peroxisome | 2.4.1.18 | AFUA_5G10540 | -
R124: chitosan exo-1,4-beta-D-glucosaminidase; chitosan glucosaminohydrolase | 2 H2O + chitosan → 3 D-glucosamine | cytoplasm | 3.2.1.165 | AFUA_4G00390 | -
R1631: nicotinamidase | nicotinamide + H2O ⇌ nicotinate + NH3 | extracellular | 3.5.1.19 | AFUA_3G03270 | -
R339: Succinate dehydrogenase | Undecanoyl-CoA + FAD → Undec-2-enoyl-CoA + FADH2 | peroxisome | 1.3.99.1 | AFUA_3G01920 or AFUA_4G08490 | -
R572: enoyl-CoA hydratase | Undec-2-enoyl-CoA + H2O ⇌ 3-hydroxyundecanoyl-CoA | peroxisome | 4.2.1.17 | AFUA_2G10650 | -
R375: Non enzymatic reaction | threo-3-methyl-L-aspartate → mesaconate + NH3 | cytoplasm | - | AFUA_3G00790 | -
R376: Non enzymatic reaction | threo-3-methyl-L-aspartate → mesaconate + NH3 | peroxisome | - | AFUA_3G00790 | -
R342: Succinate dehydrogenase | Pentadecanoyl-CoA + FAD → Pentadec-2-enoyl-CoA + FADH2 | peroxisome | 1.3.99.1 | AFUA_3G01920 or AFUA_4G08490 | -
R1244: Fructose-2,6-bisphosphatase | Pentadec-2-enoyl-CoA + H2O ⇌ 3-hydroxypentadecanoyl-CoA | peroxisome | 3.1.3.11 | AFUA_2G10650 | -
R1798: Xylulose-5-phosphate phosphoketolase | D-xylulose 5-phosphate + phosphate → acetyl phosphate + D-glyceraldehyde 3-phosphate + H2O | nucleus | 4.1.2.9 | AFUA_3G10760 | -
R2997: Ceramide synthase | acyl-CoA [endoplasmic_reticulum] + phytosphingosine [endoplasmic_reticulum] → coenzyme A [endoplasmic_reticulum] + Dihydroceramide [endoplasmic_reticulum] | endoplasmic_reticulum | 2.3.1.24 | AFUA_6G10460 | -
R2102: Xylan 1,4-beta-xylosidase | xylans + 2 H2O → 2 D-xylose + 4 B00001 + B00002 | nucleus | 3.2.1.37 | AFUA_8G04710 | -
R2103: Xylan 1,4-beta-xylosidase | xylans + 2 H2O → 4 B00001 + B00002 + 2 D-xylose | cytoplasm | 3.2.1.37 | AFUA_8G04710 | -
R2998: Ceramide synthase | C26-fatty acid-CoA [endoplasmic_reticulum] + phytosphingosine [endoplasmic_reticulum] → coenzyme A [endoplasmic_reticulum] + Dihydroceramide [endoplasmic_reticulum] | endoplasmic_reticulum | 2.3.1.24 | AFUA_6G10460 | -
R1692: 5-formyltetrahydrofolate deformylase | 10-Formyltetrahydrofolate + H2O → formate + tetrahydrofolate | cytoplasm | 3.5.1.10 | AFUA_6G11620 | -
R1693: 5-formyltetrahydrofolate deformylase | 10-Formyltetrahydrofolate + H2O → formate + tetrahydrofolate | mitochondrion | 3.5.1.10 | AFUA_6G11620 | -
R1265: Formate oxidase | formate + oxygen → H2O2 + CO2 | mitochondrion | 1.2.1.2 | AFUA_6G04920 | -
R1218: Fructose-2,6-bisphosphatase | 2-Methylbut-2-enoyl-CoA + H2O → 3-hydroxy-2-methylpropanoyl-CoA | cytoplasm | 3.1.3.11 | AFUA_2G10650 | -
R1219: Fructose-2,6-bisphosphatase | 2-Methylbut-2-enoyl-CoA + H2O → 3-hydroxy-2-methylpropanoyl-CoA | peroxisome | 3.1.3.11 | AFUA_2G10650 | -
R2638: 2-octaprenyl-3-methyl-6-methoxy-1,4-benzoquinol hydroxylase | Dihydro-O-methylsterigmatocystin [endoplasmic_reticulum] + NADPH [endoplasmic_reticulum] + oxygen [endoplasmic_reticulum] → Aflatoxin B2 [endoplasmic_reticulum] + NADP(+) [endoplasmic_reticulum] + H2O [endoplasmic_reticulum] | endoplasmic_reticulum | 1.14.13.- | AFUA_8G00510 | -
R638: Acyl-CoA synthetase | hexanoate + coenzyme A + ATP → hexanoyl-CoA + diphosphate + AMP | cytoplasm | 6.2.1.3 | AFUA_1G05980 | -
R639: Acyl-CoA synthetase | hexanoate + coenzyme A + ATP → hexanoyl-CoA + diphosphate + AMP | mitochondrion | 6.2.1.3 | AFUA_1G05980 | -
R1499: Mannose-1-phosphate guanylyltransferase | inositol-P-ceramide B (C26) [endoplasmic_reticulum] + GDP-mannose [endoplasmic_reticulum] → Mannose-inositol-P-ceramide [endoplasmic_reticulum] | endoplasmic_reticulum | 2.7.7.13 | AFUA_6G04680 | -
R1506: Mannose-1-phosphate guanylyltransferase | GDP-mannose [endoplasmic_reticulum] + Mannose-inositol-P-ceramide [endoplasmic_reticulum] → GDP [endoplasmic_reticulum] + Di-mannosyl-inositol-P-ceramide [endoplasmic_reticulum] | endoplasmic_reticulum | 2.7.7.13 | AFUA_8G02070 or AFUA_6G04680 | -
R854: UTP-hexose-1-phosphate uridylyltransferase (UDP-galactose pyrophosphorylase) | UDP-D-galactose [endoplasmic_reticulum] + Di-mannosyl-inositol-P-ceramide [endoplasmic_reticulum] → UDP [endoplasmic_reticulum] + Galactosyl-Dimannosyl-inositol-P-ceramide [endoplasmic_reticulum] | endoplasmic_reticulum | 2.7.7.10 | AFUA_1G17030 | -
R851: UTP-hexose-1-phosphate uridylyltransferase (UDP-galactose pyrophosphorylase) | UDP-D-galactose [endoplasmic_reticulum] + Galactosyl-Dimannosyl-inositol-P-ceramide [endoplasmic_reticulum] → Digalactosyl-dimannosyl-inositol-P-ceramide [endoplasmic_reticulum] + UDP [endoplasmic_reticulum] | endoplasmic_reticulum | 2.7.7.10 | AFUA_1G17030 | -
R853: UTP-hexose-1-phosphate uridylyltransferase (UDP-galactose pyrophosphorylase) | UDP-D-galactose [endoplasmic_reticulum] + Digalactosyl-dimannosyl-inositol-P-ceramide [endoplasmic_reticulum] → Trigalactosyldimannosylinositol-P-ceramide [endoplasmic_reticulum] + UDP [endoplasmic_reticulum] | endoplasmic_reticulum | 2.7.7.10 | AFUA_1G17030 | -
R245: Phenylacetate-CoA ligase | ATP + phenylacetate + coenzyme A ⇌ phenylacetyl-CoA + AMP + diphosphate | peroxisome | 6.2.1.30 | AFUA_5G14270 or AFUA_5G07410 or AFUA_2G10160 | -
R246: Phenylacetate-CoA ligase | ATP + coenzyme A + phenylacetate ⇌ phenylacetyl-CoA + diphosphate + AMP | mitochondrion | 6.2.1.30 | AFUA_5G14270 or AFUA_5G07410 or AFUA_2G10160 | -
R344: Citrate synthase (citA) | 3-oxononadecanoyl-CoA + coenzyme A → Heptadecanoyl-CoA + acetyl-CoA | mitochondrion | 2.3.3.1 | AFUA_1G12650 or AFUA_2G11350 | -
R345: Succinate dehydrogenase | Heptadecanoyl-CoA + FAD → Heptadec-2-enoyl-CoA + FADH2 | mitochondrion | 1.3.99.1 | AFUA_3G01920 or AFUA_4G08490 | -
R2540: Sterol 14-demethylase | lanosterol + FADH2 + oxygen → 4,4-dimethylcholesta-8,14,24-trienol[c] + FAD | nucleus | 1.14.13.70 | AFUA_5G10050 | -
R2541: Sterol 14-demethylase | lanosterol + FADH2 + oxygen → 4,4-dimethylcholesta-8,14,24-trienol[c] + FAD | cytoplasm | 1.14.13.70 | AFUA_5G10050 | -
R1070: Phosphatidylethanolamine N-methyltransferase | Phosphatidylethanolamine used for phosphatidylcholine + S-adenosyl-L-methionine → phosphatidyl-N-methylethanolamine + S-adenosyl-L-homocysteine | mitochondrion | 2.1.1.17 | AFUA_2G15970 | -
R1377: Phosphatidylinositol synthase | 1-phosphatidyl-1D-myo-inositol + Ceramide II → inositol-P-ceramide B (C26) | mitochondrion | 2.7.8.11 | AFUA_3G09960 | -
R209: Putrescine aminopropyltransferase | 2 S-adenosyl-L-methionine + 5 putrescine → 4 H2O + 2 5'-S-methyl-5'-thioadenosine + 4 spermidine | nucleus | 2.5.1.16 | AFUA_1G13490 | -
R32: polyamine oxidase | spermidine + oxygen + H2O → 4-aminobutanal + trimethylenediamine + H2O2 | nucleus | 1.5.3.14, 1.5.3.16, 1.5.3.- | AFUA_5G09720 or AFUA_6G03510 | -
R2012: Diamine transaminase | spermidine + acetyl-CoA → N1-acetylspermidine + coenzyme A | nucleus | 2.6.1.29 | AFUA_1G16810 | -
R2641: 2-octaprenyl-3-methyl-6-methoxy-1,4-benzoquinol hydroxylase | Dihydro-O-methylsterigmatocystin [endoplasmic_reticulum] + NADPH [endoplasmic_reticulum] + oxygen [endoplasmic_reticulum] → Aflatoxin G2 [endoplasmic_reticulum] + NADP(+) [endoplasmic_reticulum] + H2O [endoplasmic_reticulum] | endoplasmic_reticulum | 1.14.13.- | AFUA_4G02730 | -
R377: Non enzymatic reaction | H2 → | mitochondrion | - | AFUA_5G02290 | -
R1229: Fructose-2,6-bisphosphatase | Creatinine + H2O → N-Methylhydantoin + NH3 | cytoplasm | 3.1.3.11 | AFUA_1G05050 | -
R1500: beta-mannanase | mannan → D-Mannose | extracellular | 3.2.1.78 | AFUA_6G12360 or AFUA_4G10070 or AFUA_1G14560 | -
R1501: beta-mannanase | mannan → D-Mannose | mitochondrion | 3.2.1.78 | AFUA_6G12360 or AFUA_4G10070 or AFUA_1G14560 | -
R1001: Glycerol 3-phosphate phosphatase | sn-glycerol 3-phosphate + H2O → glycerol + phosphate | cytoplasm | 3.1.3.21 | AFUA_1G10570 | -
R642: Squalene synthase | squalene ⇌ Diploptene | cytoplasm | 5.4.99.17 | AFUA_7G00260 | -
R643: Squalene synthase | squalene ⇌ Diploptene | peroxisome | 5.4.99.17 | AFUA_7G00260 | -
R1134: Choline dehydrogenase | FAD + choline → betaine aldehyde + FADH2 | cytoplasm | 1.1.99.1 | AFUA_2G09370 | -
R1664: Ureidoglycolate hydrolase | (-)-ureidoglycolate → glyoxylate + urea | cytoplasm | 4.3.2.3 | AFUA_8G04760 | -
R1665: Ureidoglycolate hydrolase | (-)-ureidoglycolate → urea + glyoxylate | peroxisome | 4.3.2.3 | AFUA_8G04760 | -
R2902: catechol 1,2-dioxygenase | cis,cis-Muconate ⇌ 2,5-Dihydro-5-oxofuran-2-acetate | extracellular | 1.13.11.1 | AFUA_2G05240 | -
R66: Asparagine synthase | tRNA(Asp) + ATP + L-aspartate ⇌ L-aspartyl-tRNA(Asp) + AMP + diphosphate | cytoplasm | 6.3.5.4 | AFUA_8G00100 | -
R1231: Pyruvate carboxylase (pyc) | Carbonic acid ⇌ CO2 + H2O | cytoplasm | 6.4.1.1 | AFUA_8G06550 or AFUA_8G06554 or AFUA_4G11250 or AFUA_4G09420 | -
R1232: Pyruvate carboxylase (pyc) | Carbonic acid ⇌ CO2 + H2O | mitochondrion | 6.4.1.1 | AFUA_8G06550 or AFUA_8G06554 or AFUA_4G11250 or AFUA_4G09420 | -
R646: Acyl-CoA synthetase | Tetradecenoate + coenzyme A + ATP → trans-tetradec-2-enoyl-CoA + diphosphate + AMP | mitochondrion | 6.2.1.3 | AFUA_1G05980 | -
R739: B-hydroxyacyl-CoA dehydratase (trans-tetradec-2-enoyl-CoA) | (S)-3-hydroxytetradecanoyl-CoA ⇌ trans-tetradec-2-enoyl-CoA + H2O | mitochondrion | 4.2.1.134 | AFUA_4G10270 | -
R68: Aspartyl-tRNA synthetase | transfer RNA + ATP + L-aspartate → L-aspartyl-tRNA(Asp) + diphosphate + AMP | cytoplasm | 6.1.1.12 | AFUA_1G02570 | -
R1233: Pyruvate carboxylase (pyc) | ATP + phosphate ⇌ (Phosphate)n + ADP | cytoplasm | 6.4.1.1 | AFUA_2G09040 | -
R347: Succinate dehydrogenase | Heptadecanoyl-CoA + FAD → Heptadec-2-enoyl-CoA + FADH2 | peroxisome | 1.3.99.1 | AFUA_3G01920 or AFUA_4G08490 | -
R1200: Fructose-2,6-bisphosphatase | Heptadec-2-enoyl-CoA + H2O ⇌ 3-hydroxyheptadecanoyl-CoA | peroxisome | 3.1.3.11 | AFUA_2G10650 | -
R647: stearoyl-CoA 9-desaturase | Octadecenoyl-[acp] + NADH + oxygen → Linolenoyl-[acp] + NAD(+) + 2 H2O | cytoplasm | 1.14.19.1 | AFUA_6G03050 or AFUA_1G12530 | -
R606: Acetyl coenzyme A-acyl-carrier-protein transacylase | Linolenoyl-[acp] + H2O → Acyl-carrier protein + linoleate | cytoplasm | 3.1.2.14 | - | -
R2903: D-mandelate dehydrogenase | (S)-mandelate ⇌ (R)-mandelate | mitochondrion | - | AFUA_7G04350 | -
R33: polyamine oxidase | spermidine + oxygen + H2O → trimethylenediamine + 4-aminobutanal + H2O2 | cytoplasm | 1.5.3.14, 1.5.3.16, 1.5.3.- | AFUA_5G09720 or AFUA_6G03510 | -
R34: polyamine oxidase | spermidine + oxygen + H2O → trimethylenediamine + 4-aminobutanal + H2O2 | extracellular | 1.5.3.14, 1.5.3.16, 1.5.3.- | AFUA_5G09720 or AFUA_6G03510 | -
R461: sulfate adenylyltransferase (ADP) | ADP + sulfate ⇌ 5'-adenylyl sulfate + phosphate | extracellular | 2.7.7.5 | AFUA_8G05000 | -
R2542: Sterol C-22 desaturase | 5,7,24(28)-ergostatrienol + oxygen + NADPH → ergosta-5,7,22,24(28)-tetraen-3beta-ol + NADP(+) | cytoplasm | 1.14.14.- | AFUA_1G03950 | -
R2165: Propanoate:CoA ligase (AMP-forming) | Long-chain carboxylate + ATP + coenzyme A ⇌ acyl-CoA + AMP + diphosphate | peroxisome | 6.2.1.1, 6.2.1.17 | AFUA_2G10160 | -
R2166: Propanoate:CoA ligase (AMP-forming) | tRNA(Met) + selenomethionine + ATP → Selenomethionyl-tRNA(Met) + AMP + diphosphate | nucleus | 6.2.1.1, 6.2.1.17 | AFUA_1G09010 or AFUA_4G07820 | -
R2167: Propanoate:CoA ligase (AMP-forming) | tRNA(Met) + ATP + selenomethionine → Selenomethionyl-tRNA(Met) + AMP + diphosphate | cytoplasm | 6.2.1.1, 6.2.1.17 | AFUA_1G09010 or AFUA_4G07820 | -
R2168: Propanoate:CoA ligase (AMP-forming) | tRNA(Met) + selenomethionine + ATP → Selenomethionyl-tRNA(Met) + AMP + diphosphate | mitochondrion | 6.2.1.1, 6.2.1.17 | AFUA_1G09010 or AFUA_4G07820 | -
R348: Succinate dehydrogenase | Eicosanoyl-CoA + FAD → Eicos-2-enoyl-CoA + FADH2 | mitochondrion | 1.3.99.1 | AFUA_3G01920 or AFUA_4G08490 | -
R215: Prolyl-tRNA synthetase | ATP + transfer RNA + L-proline → L-Prolyl-tRNA(Pro) + diphosphate + AMP | cytoplasm | 6.1.1.15 | AFUA_2G16010 | -
R852: UTP-hexose-1-phosphate uridylyltransferase (UDP-galactose pyrophosphorylase) | UDP-glucose → Nigeran (alpha-1,3-Glucose-alpha-1,4-Glucose) + UDP | extracellular | 2.7.7.10 | AFUA_3G00910 or AFUA_1G15440 or AFUA_2G11270 | -
R650: 3-oxoacyl-[acyl-carrier-protein] synthase | Heptanoyl-[acp] + Malonyl-[acyl-carrier protein] → 3-oxononanoyl-[acp] + CO2 + Acyl-carrier protein | nucleus | 2.3.1.41 | AFUA_7G06700 | -
R1998: Kynurenine 3-monooxygenase | NADPH + oxygen + L-Kynurenine → H2O + NADP(+) + 3-hydroxykynurenine | cytoplasm | 1.14.13.9 | AFUA_6G07340 | -
R1938: Kynureninase | 3-hydroxykynurenine + H2O → 3-hydroxyanthranilate + L-alanine | cytoplasm | 3.7.1.3 | AFUA_2G10360 or AFUA_4G09840 | -
R652: Steryl-ester acylhydrolase | 4 ergosterol ester [lipid_particle] + 14 H2O [lipid_particle] → palmitate [lipid_particle] + 2 1,2-Diacyl-sn-glycerol [lipid_particle] + (9Z)-Octadecenoic acid [lipid_particle] + 2 stearate [lipid_particle] + linoleate [lipid_particle] + (9Z,12Z,15Z)-Octadecatrienoic acid [lipid_particle] | lipid_particle | 3.1.1.13 | AFUA_5G08960 or AFUA_4G08440 | -
R653: Steryl-ester acylhydrolase | 4 Episterol ester [lipid_particle] + 14 H2O [lipid_particle] → palmitate [lipid_particle] + 2 1,2-Diacyl-sn-glycerol [lipid_particle] + (9Z)-Octadecenoic acid [lipid_particle] + stearate [lipid_particle] + 2 linoleate [lipid_particle] + (9Z,12Z,15Z)-Octadecatrienoic acid [lipid_particle] | lipid_particle | 3.1.1.13 | AFUA_5G08960 or AFUA_4G08440 | -
R654: 3-oxoacyl-[acyl-carrier-protein] synthase | Pentanoyl-[acp] + Malonyl-[acyl-carrier protein] → 3-oxoheptanoyl-[acp] + CO2 + Acyl-carrier protein | nucleus | 2.3.1.41 | AFUA_7G06700 | -
R656: Steryl-ester acylhydrolase | 6 fecosterol ester [lipid_particle] + 10 H2O [lipid_particle] → 2 B00002 [lipid_particle] + 2 palmitate [lipid_particle] + 2 1,2-Diacyl-sn-glycerol [lipid_particle] + (9Z)-Octadecenoic acid [lipid_particle] + 4 stearate [lipid_particle] + linoleate [lipid_particle] + (9Z,12Z,15Z)-Octadecatrienoic acid [lipid_particle] | lipid_particle | 3.1.1.13 | AFUA_5G08960 or AFUA_4G08440 | -
R657: Steryl-ester acylhydrolase | 3 Lanosterol ester [lipid_particle] → B00002 [lipid_particle] + palmitate [lipid_particle] + 1,2-Diacyl-sn-glycerol [lipid_particle] + (9Z)-Octadecenoic acid [lipid_particle] + stearate [lipid_particle] + linoleate [lipid_particle] + (9Z,12Z,15Z)-Octadecatrienoic acid [lipid_particle] | lipid_particle | 3.1.1.13 | AFUA_5G08960 or AFUA_4G08440 | -
R658: 3-oxoacyl-[acyl-carrier-protein] synthase | Tridecanoyl-[acp] + Malonyl-[acyl-carrier protein] → 3-oxopentadecanoyl-[acp] + CO2 + Acyl-carrier protein | nucleus | 2.3.1.41 | AFUA_7G06700 | -
R353: Succinate dehydrogenase | Nonadecanoyl-CoA + FAD → Nonadec-2-enoyl-CoA + FADH2 | mitochondrion | 1.3.99.1 | AFUA_3G01920 or AFUA_4G08490 | -
R354: Succinate dehydrogenase | Nonadecanoyl-CoA + FAD → Nonadec-2-enoyl-CoA + FADH2 | cytoplasm | 1.3.99.1 | AFUA_3G01920 or AFUA_4G08490 | -
R1191: Fructose-2,6-bisphosphatase | Nonadec-2-enoyl-CoA + H2O ⇌ 3-hydroxynonadecanoyl-CoA | cytoplasm | 3.1.3.11 | AFUA_2G10650 | -
R355: Succinate dehydrogenase | Nonadecanoyl-CoA + FAD → Nonadec-2-enoyl-CoA + FADH2 | peroxisome | 1.3.99.1 | AFUA_3G01920 or AFUA_4G08490 | -
R1192: Fructose-2,6-bisphosphatase | Nonadec-2-enoyl-CoA + H2O ⇌ 3-hydroxynonadecanoyl-CoA | peroxisome | 3.1.3.11 | AFUA_2G10650 | -
R2129: S-adenosyl-L-methionine:uroporphyrin-III C-methyltransferase | sirohydrochlorin → siroheme | cytoplasm | 2.1.1.107 | AFUA_7G05680 | -
R1137: Sarcosine oxidase | sarcosine + Electron-transferring flavoprotein + H2O → Reduced electron-transferring flavoprotein + formaldehyde + glycine | extracellular | 1.5.3.1 | AFUA_4G01150 | -
R1004: Triacylglycerol lipase | Triacylglycerol + H2O → Diacylglycerol + 0.0821 Dodecanoyl-[acyl-carrier protein] + 0.0444 Tetradecanoyl-[acp] + 0.0407 trans-Tetradec-2-enoyl-[acp] + 0.0081 Pentadecanoyl-[acp] + 0.5161 Hexadecanoyl-[acp] + 0.0681 Hexadecenoyl-[acp] + 0.0276 Hexadecadienoyl-[acp] + 0.0039 Heptadecanoyl-[acp] + 0.086 Octadecanoyl-[acyl-carrier protein] + 1.2429 Octadecenoyl-[acp] + 1.1921 Linolenoyl-[acp] + 0.02 Eicosanoyl-[acp] | extracellular | 3.1.1.3 | AFUA_5G02040 | -
R2359: CMP glycosylase | CMP → cytosine + D-ribose 5-phosphate | mitochondrion | 3.2.2.10 | AFUA_4G06800 | -
R1507: Mannose-1-phosphate guanylyltransferase | GDP-mannose [endoplasmic_reticulum] + inositol-P-ceramide B (C26) [endoplasmic_reticulum] → GDP [endoplasmic_reticulum] + Mannose-inositol-P-ceramide [endoplasmic_reticulum] | endoplasmic_reticulum | 2.7.7.13 | AFUA_8G02070 or AFUA_6G04680 | -
R1240: Fructose-2,6-bisphosphatase | 2-Methylbut-2-enoyl-CoA + H2O → 2-methyl-2-hydroxybutyryl-CoA | cytoplasm | 3.1.3.11 | AFUA_2G10650 | -
R1241: Fructose-2,6-bisphosphatase | 2-Methylbut-2-enoyl-CoA + H2O → 2-methyl-2-hydroxybutyryl-CoA | peroxisome | 3.1.3.11 | AFUA_2G10650 | -
R1815: Glucose 6-phosphate 1-dehydrogenase (gsdA) | Ergosta-5,7,22,24-tetraenol + NADPH → ergosterol + NADP(+) | peroxisome | 1.1.1.49 | AFUA_5G14350 | -
R2170: Propanoate:CoA ligase (AMP-forming) | octanoate + coenzyme A + ATP → octanoyl-CoA + diphosphate + AMP | mitochondrion | 6.2.1.1, 6.2.1.17 | AFUA_1G05980 | -
R2758: Pyridoxamine phosphate oxidase | pyridoxal + H2O + oxygen ⇌ pyridoxine + H2O2 | nucleus | 1.4.3.5 | AFUA_3G06670 | -
R2759: Pyridoxamine phosphate oxidase | pyridoxal + H2O + oxygen ⇌ pyridoxine + H2O2 | cytoplasm | 1.4.3.5 | AFUA_3G06670 | -